Valine, leucine, and isoleucine metabolism in Helicobacter bizzozeronii CIII 1
Subsystem of EMBL GEMs Helicobacter bizzozeronii CIII 1, a genome-scale metabolic model of Helicobacter bizzozeronii CIII 1. It holds 9 reactions and 3 genes.
The model file names no subsystems; reactions are grouped by the subsystem or pathway that their identifiers have in BiGG, VMH, KEGG or MetaCyc, so a group may be only a fragment of its pathway.

1. 2-aceto-2-hydroxybutanoate synthase (ACHBS), EC 2.2.1.6
   2-Oxobutanoate + H+ + Pyruvate -> (S)-2-Aceto-2-hydroxybutanoate + CO2  (cytosol)

2. Ketol-acid reductoisomerase (2-Acetolactate) (KARA2), EC 1.1.1.86
   (S)-2-Aceto-2-hydroxybutanoate + H+ + NADPH <-> (R)-2,3-Dihydroxy-3-methylpentanoate + NADP+  (cytosol)
   Genes: WP_013890014.1

3. Dihydroxy-acid dehydratase (2,3-dihydroxy-3-methylpentanoate) (DHAD2), EC 4.2.1.9
   (R)-2,3-Dihydroxy-3-methylpentanoate -> (S)-3-Methyl-2-oxopentanoate + H2O  (cytosol)

4. Isoleucine transaminase (ILETA), EC 2.6.1.42
   2-Oxoglutarate + L-Isoleucine <-> (S)-3-Methyl-2-oxopentanoate + L-Glutamate  (cytosol)
   Genes: WP_013889709.1 or WP_013890646.1

5. Leucine transaminase (LEUTA), EC 2.6.1.67
   2-Oxoglutarate + L-Leucine <-> 4-Methyl-2-oxopentanoate + L-Glutamate  (cytosol)
   Genes: WP_013890646.1

6. Leucine transaminase (irreversible) (LEUTAi), EC 2.6.1.67
   4-Methyl-2-oxopentanoate + L-Glutamate -> 2-Oxoglutarate + L-Leucine  (cytosol)
   Genes: WP_013889709.1

7. Valine transaminase (VALTA), EC 2.6.1.6
   2-Oxoglutarate + L-Valine <-> 3-Methyl-2-oxobutanoate + L-Glutamate  (cytosol)
   Genes: WP_013889709.1 or WP_013890646.1

8. Valine dehydrogenase (VALDHr), EC 1.4.1.23, 1.4.1.9
   H2O + NAD+ + L-Valine <-> 3-Methyl-2-oxobutanoate + H+ + NADH + Ammonium  (cytosol)

9. Ketol-acid reductoisomerase (2,3-dihydroxy-3-methylbutanoate) (KARA1), EC 1.1.1.86
   (R)-2,3-Dihydroxy-3-methylbutanoate + NADP+ <-> (S)-2-Acetolactate + H+ + NADPH  (cytosol)
   Genes: WP_013890014.1